Gene list: KEGG_UFM1-CONJUGATING_ENZYME_1
Species: Populus trichocarpa
Database: PlantGSEA
Description: ufm1-conjugating enzyme 1

Genes (1):
Potri.002G107600
